Drug metabolism - other enzymes in Plantibacter sp. Leaf1
Subsystem of Plantibacter_sp__Leaf1_SEED_model (roschlec/phdproject), a genome-scale metabolic model of Plantibacter sp. Leaf1. It holds 3 reactions and 5 genes.
The model file names no subsystems; reactions are grouped by the subsystem or pathway that their identifiers have in BiGG, VMH, KEGG or MetaCyc, so a group may be only a fragment of its pathway.

- H2O + 5-Fluorodihydrouracil <-> H+ + 2-Fluoro-3-ureidopropionic acid in the cytosol_0. 5,6-dihydro-5-fluorouracil amidohydrolase (EC 3.5.2.2), encoded by fig|1735669.4.peg.2786 or fig|1735669.4.peg.2220 or fig|1735669.4.peg.661.
- PRPP + 5-FU <-> PPi + 5-Fluorouridine monophosphate in the cytosol_0. 5 fluorouridine monophosphate diphosphate phospho alpha D ribosyl transferase (EC 2.4.2.10), encoded by fig|1735669.4.peg.2632.
- H2O + H+ + 5'-Deoxy-5-fluorocytidine <-> NH3 + Doxifluridine in the cytosol_0. 5'-deoxy-5-fluorocytidine aminohydrolase (EC 3.5.4.5), encoded by fig|1735669.4.peg.2304.

Genes: fig|1735669.4.peg.2786, fig|1735669.4.peg.2220, fig|1735669.4.peg.661, fig|1735669.4.peg.2632, fig|1735669.4.peg.2304